MapMan bin: protein > synthesis > ribosome biogenesis > Pre-rRNA processing and modifications > DExD-box helicases
Species: Eucalyptus grandis
Database: MapMan bin assignment (MapMan 3, Phytozome 201)
Identifier: 29.2.2.3.5
Parent bin: protein > synthesis > ribosome biogenesis > Pre-rRNA processing and modifications

Genes assigned to this bin (1):
- LOC104437330 (U3 small nucleolar RNA-associated protein 25)
